Organism: Cucumis sativus
Source: MapMan bin assignment (MapMan store resource 536)

Methylation (10):
csav3_6g046750, csav3_6g004530, csav3_2g002790, csav3_5g005970, csav3_1g045270, csav3_3g009300, csav3_2g004440, csav3_1g000680, csav3_3g017360, csav3_5g008380

Pseudouridylation (5):
csav3_3g022140, csav3_6g036680, csav3_4g013280, csav3_1g005920, csav3_2g036510

MapMan bin: Protein biosynthesis > ribosome biogenesis > rRNA biosynthesis > post-transcriptional rRNA modification
Identifier: 17.1.1.2
Parent bin: Protein biosynthesis > ribosome biogenesis > rRNA biosynthesis
Child terms with annotated genes: Protein biosynthesis > ribosome biogenesis > rRNA biosynthesis > post-transcriptional rRNA modification > methylation (10); Protein biosynthesis > ribosome biogenesis > rRNA biosynthesis > post-transcriptional rRNA modification > pseudouridylation (5)
